Propanoate metabolism - Ornithorhynchus anatinus (platypus)
KEGG pathway oaa00640
Organism: Ornithorhynchus anatinus (platypus) (Eukaryotes > Animals > Mammals > Monotremata)
Genes are placed on KEGG's reference pathway by orthology. The organism may not use every step.
Class: Metabolism > Carbohydrate metabolism

Propanoyl-CoA metabolism, propanoyl-CoA => succinyl-CoA (module M00741, complete in this genome):
1) Propanoyl-CoA => (S)-Methylmalonyl-CoA. ATP + Propanoyl-CoA + HCO3- <=> ADP + Orthophosphate + (S)-Methylmalonyl-CoA (R01859, EC 6.4.1.3). Catalysed by propionyl-CoA carboxylase alpha subunit: PCCA (100681981); propionyl-CoA carboxylase beta subunit: PCCB (100087687).
2) (S)-Methylmalonyl-CoA <=> (R)-Methylmalonyl-CoA. (R)-Methylmalonyl-CoA <=> (S)-Methylmalonyl-CoA (R02765, EC 5.1.99.1). Catalysed by methylmalonyl-CoA/ethylmalonyl-CoA epimerase: MCEE (100078740).
3) (R)-Methylmalonyl-CoA <=> Succinyl-CoA (R00833, EC 5.4.99.2). Catalysed by methylmalonyl-CoA mutase: MMUT (100079946).

Malonate semialdehyde pathway, propanoyl-CoA => acetyl-CoA (module M00013, partly present):
1) Propanoyl-CoA <=> Propenoyl-CoA. Electron-transferring flavoprotein + Propanoyl-CoA <=> Reduced electron-transferring flavoprotein + Propenoyl-CoA (R04432, EC 1.3.8.1). Catalysed by butyryl-CoA dehydrogenase: ACADS (100090404). Alternatively: Propanoyl-CoA + Oxygen <=> Propenoyl-CoA + Hydrogen peroxide (R12356, EC 1.3.3.6). Catalysed by acyl-CoA oxidase: ACOX1 (100083493), ACOX3 (103169536).
2) Propenoyl-CoA <=> 3-Hydroxypropionyl-CoA. 3-Hydroxypropionyl-CoA <=> Propenoyl-CoA + H2O (R03045, EC 4.2.1.17). Catalysed by enoyl-CoA hydratase: ECHS1 (100082869); enoyl-CoA hydratase / 3-hydroxyacyl-CoA dehydrogenase / 3,2-trans-enoyl-CoA isomerase: EHHADH (100082172); enoyl-CoA hydratase / long-chain 3-hydroxyacyl-CoA dehydrogenase: HADHA (100077524).
3) 3-Hydroxypropionyl-CoA => 3-Hydroxypropanoate. 3-Hydroxypropanoate + CoA <=> 3-Hydroxypropionyl-CoA + H2O (R03158, EC 3.1.2.4). Catalysed by 3-hydroxyisobutyryl-CoA hydrolase: HIBCH (100084964).
4) 3-Hydroxypropanoate <=> 3-Oxopropanoate. Reaction R01608. No gene is listed for this step.
5) 3-Oxopropanoate => Acetyl-CoA. 3-Oxopropanoate + CoA + NAD+ <=> Acetyl-CoA + CO2 + NADH + H+ (R00705, EC 1.2.1.18, 1.2.1.27). Catalysed by malonate-semialdehyde dehydrogenase (acetylating) / methylmalonate-semialdehyde dehydrogenase: ALDH6A1 (100087810). Alternatively: 3-Oxopropanoate + CoA + NADP+ <=> Acetyl-CoA + CO2 + NADPH + H+ (R00706, EC 1.2.1.18). Catalysed by malonate-semialdehyde dehydrogenase (acetylating) / methylmalonate-semialdehyde dehydrogenase: ALDH6A1.

Further reactions:
* Propanoyl-CoA <=> Propionyladenylate. Propionyladenylate + CoA <=> AMP + Propanoyl-CoA (R00926, EC 6.2.1.1, 6.2.1.17). Catalysed by acetyl-CoA synthetase: ACSS1 (100075723); propionyl-CoA synthetase: ACSS3 (100073871).
* Propionyladenylate <=> Propanoate. ATP + Propanoate <=> Diphosphate + Propionyladenylate (R01354, EC 6.2.1.1, 6.2.1.17). Catalysed by acetyl-CoA synthetase: ACSS1; propionyl-CoA synthetase: ACSS3.
* beta-Alanine <=> 3-Oxopropanoate. beta-Alanine + 2-Oxoglutarate <=> 3-Oxopropanoate + L-Glutamate (R00908, EC 2.6.1.19). Catalysed by 4-aminobutyrate aminotransferase / (S)-3-amino-2-methylpropionate transaminase: ABAT (100075373).
* Acetyl-CoA => Malonyl-CoA. ATP + Acetyl-CoA + HCO3- <=> ADP + Orthophosphate + Malonyl-CoA (R00742, EC 6.4.1.2). Catalysed by acetyl-CoA carboxylase / biotin carboxylase 2: ACACB (100076923); acetyl-CoA carboxylase / biotin carboxylase 1: ACACB (100076923), ACACA (100078541).
* Malonyl-CoA => Acetyl-CoA. Malonyl-CoA <=> Acetyl-CoA + CO2 (R00233, EC 4.1.1.9). Catalysed by malonyl-CoA decarboxylase: MLYCD (100077493).
* (S)-Methylmalonate semialdehyde => Propanoyl-CoA. (S)-Methylmalonate semialdehyde + CoA + NAD+ <=> Propanoyl-CoA + CO2 + NADH + H+ (R00935, EC 1.2.1.27). Catalysed by malonate-semialdehyde dehydrogenase (acetylating) / methylmalonate-semialdehyde dehydrogenase: ALDH6A1.
* Succinate <=> Succinyl-CoA. GTP + Succinate + CoA <=> GDP + Orthophosphate + Succinyl-CoA (R00432, EC 6.2.1.4). Catalysed by succinyl-CoA synthetase alpha subunit: SUCLG1 (100075539); succinyl-CoA synthetase beta subunit: SUCLG2 (100079574), SUCLA2 (100078564).
* 2-Hydroxybutanoic acid <=> 2-Oxobutanoate. 2-Hydroxybutanoic acid + NAD+ <=> 2-Oxobutanoate + NADH + H+ (R01000, EC 1.1.1.27). Catalysed by L-lactate dehydrogenase: LDHA (791112).

Other genes on the map:
* ACAT1 (100077367): acetyl-CoA acetyltransferase [K00626; EC 2.3.1.9]
* ACAT2 (100078952): acetyl-CoA acetyltransferase [K00626; EC 2.3.1.9]
* ACADM (100074936): medium-chain specific acyl-CoA dehydrogenase [K00249; EC 1.3.8.7]
* ALDH2 (100074904): aldehyde dehydrogenase [K00128; EC 1.2.1.3]
* ALDH1B1 (100090227): aldehyde dehydrogenase X [K00128; EC 1.2.1.3]
* ALDH3A2 (100076898): fatty aldehyde dehydrogenase-like [K00128; EC 1.2.1.3]
* ALDH7A1 (100074256): aldehyde dehydrogenase 7 family, member A1 [K14085; EC 1.2.1.31, 1.2.1.8, 1.2.1.3]
* ALDH9A1 (100076925): 4-trimethylaminobutyraldehyde dehydrogenase-like [K00149; EC 1.2.1.47, 1.2.1.3]

Compounds on the reference map, across all species:
Acetyl-CoA; Oxaloacetate; Succinate; Thiamin diphosphate; Malonyl-CoA; Succinyl-CoA; beta-Alanine; Propanoyl-CoA; 2-Oxobutanoate; Glycerone phosphate; Propanoate; (S)-Lactate; 3-Oxopropanoate; (S)-Lactaldehyde; Propanal; Acrylic acid; Methylglyoxal; Propane-1,2-diol; (S)-Methylmalonyl-CoA; Propynoate; Lactoyl-CoA; Propenoyl-CoA; 3-Hydroxypropanoate; (R)-Methylmalonyl-CoA; Methylmalonate; 2-Methylcitrate; beta-Alanyl-CoA; Propanoyl phosphate; (Z)-But-2-ene-1,2,3-tricarboxylate; (2S,3R)-3-Hydroxybutane-1,2,3-tricarboxylate; Hydroxyacetone; 3-Hydroxypropionyl-CoA; Propane-1-ol; Propionyladenylate; 2-Hydroxybutanoic acid; 3-Oxopropionyl-CoA; (S)-Methylmalonate semialdehyde; Enzyme N6-(lipoyl)lysine; Enzyme N6-(dihydrolipoyl)lysine; 2-(alpha-Hydroxypropyl)thiamine diphosphate; Enzyme N6-(S-propyldihydrolipoyl)lysine; 2-Methyl-trans-aconitate

Modules complete in this genome:
* Propanoyl-CoA metabolism, propanoyl-CoA => succinyl-CoA (M00741)

Related pathways:
* Glycolysis / Gluconeogenesis; Citrate cycle (TCA cycle); Glycine, serine and threonine metabolism; Cysteine and methionine metabolism; Valine, leucine and isoleucine degradation; beta-Alanine metabolism; Pyruvate metabolism; Pantothenate and CoA biosynthesis
